FMN biosynthesis in Brachypteracias leptosomus

Class: Cofactor biosynthesis. Proteins placed by automatic annotation (unreviewed entries).

Sub-pathway: FMN from riboflavin (ATP route)
Step 1 of 1: riboflavin kinase (EC 2.7.1.26). Genes: Rfk (BRALEP_R08113, A0A7L2VFW5)
  riboflavin + ATP = FMN + ADP + H(+) [RHEA:14357]
